pyrimidine deoxyribonucleotides de novo biosynthesis I

Organism: Marchantia polymorpha
Source: MpolymorphaCyc enzyme list, placed on PMN pathways by enzyme name (computationally predicted pathway/genome database)

Identifier: PWY-7184
Pathway class: Metabolic Clusters; Pyrimidine Deoxyribonucleotide De Novo Biosynthesis
Part of: superpathway of pyrimidine deoxyribonucleotides de novo biosynthesis; superpathway of pyrimidine deoxyribonucleotides de novo biosynthesis (E. coli)
Evidence in the reference record: experimental

Summary (from the reference record of this pathway):
General Background Pyrimidine and purine nucleoside triphosphates are the activated precursors of DNA and RNA. The pyrimidine deoxyribonucleoside triphosphates dCTP and dTTP are incorporated into DNA while the ribonucleoside triphosphates CTP and UTP are incorporated into RNA. In addition, their diphosphates form activated derivatives of other molecules, such as UDP-α-D-glucose, CMP-3-deoxy-β-D-manno-octulosonate and dTDP-α-D-fucopyranose, for use in biosynthesis of polysaccharides, glycoproteins and phospholipids [PMID 9576794, 12369616, 16024685, 16669783]. In addition to de novo biosynthesis, salvage pathways reutilize exogenous free bases and nucleosides and some of the resulting pyrimidine nucleotides can enter the de novo biosynthesis pathways (see pyrimidine ribonucleosides salvage I, pyrimidine nucleobases salvage I and pyrimidine deoxyribonucleosides salvage). The de novo biosynthetic pathways consume relatively large amounts of high energy phosphate and reducing power, and thus organisms prefer to use salvage pathways when possible. However, the de novo biosynthetic pathways are necessary when exogenous precursors are limiting. In order to conserve resources, the de novo pathways are regulated both by allosteric enzymes and at the gene expression level. These essential, evolutionarily conserved biosynthetic and salvage pathways are found in both prokaryotes and eukaryotes. About This Pathway The pathway shown here illustrates the most common route in which pyrimidine ribonucleotides (CDP and UDP) are converted to their corresponding deoxyribonucleotides, and the DNA-specific thymine deoxyribonucleoside triphosphate dTTP is formed. It is found in archaea, bacteria, fungi, plants and animals. Deoxyribonucleotides are synthesized by reduction of ribonucleotides at the C2' position, which in this pathway is catalyzed by the rate-limiting enzyme EC 1.17.4.1, ribonucleoside-diphosphate reductase. Since this enzyme, which plays a central role in DNA replication and repair, can only perform the reduction of nucleoside-diphosphates, the conversion of the product of de novo biosynthesis, UMP, to a deoxyuridine form requires phosphorylation to UDP followed by reduction to dUDP. Likewise, reduction of the first cytidine-nucleotide that is formed de novo, CTP, to a deoxycytidine form requires dephosphorylation to CDP followed by reduction to dCDP. Formation of the DNA-specific end product dTTP requires reductive methylation of dUMP to dTMP by 5,10-methylenetetrahydropteroyl mono-L-glutamate catalyzed by thymidylate synthase, EC 2.1.1.45 (some organisms have an alternative enzyme, as described in pyrimidine deoxyribonucleotides de novo biosynthesis III). The enzyme only accepts the mono-phosphorylated form dUMP. Thus, the first deoxyuridine nucleotide that is formed, dUDP, needs to be converted to the monophosphate form before it can be reduced/methylated. This is achieved in two steps - phosphorylation to dUTP, followed by the removal of a diphosphate group, resulting in dUMP. Once dTMP is formed, two phosphorylations follow to form dTTP. The first step is catalyzed by the highly specific thymidylate kinase, while the second step is catalyzed by the broad substrate range enzyme nucleoside diphosphate kinase. In organisms that contain the enzyme dCTP deaminase (EC 3.5.4.13"), a second route forms dUMP from dCDP (see pyrimidine deoxyribonucleotides de novo biosynthesis II).

Steps:
1. UDP + a reduced thioredoxin => dUDP + an oxidized thioredoxin + H2O (EC 1.17.4.1; UDPREDUCT-RXN)
   enzyme: ribonucleoside-diphosphate reductase, encoded by Mapoly0036s0151, Mapoly0028s0066
2. ATP + dUDP => ADP + dUTP (EC 2.7.4.6; DUDPKIN-RXN)
   no enzyme is linked to this step in the database
3. dUTP + H2O => H+ + dUMP + diphosphate (EC 3.6.1.23, 3.6.1.9; DUTP-PYROP-RXN)
   enzyme: dUTP diphosphatase, encoded by Mapoly0133s0010
4. a 5,10-methylenetetrahydrofolate + dUMP => dTMP + a 7,8-dihydrofolate (EC 2.1.1.45; THYMIDYLATESYN-RXN)
   enzyme: thymidylate synthase, encoded by Mapoly0082s0036
5. ATP + dTMP => ADP + dTDP (EC 2.7.4.12, 2.7.4.13, 2.7.4.9; DTMPKI-RXN)
   enzyme: dTMP kinase, encoded by Mapoly0001s0438
6. ATP + dTDP => ADP + dTTP (EC 2.7.4.6; DTDPKIN-RXN)
   no enzyme is linked to this step in the database
7. H2O + CTP => H+ + phosphate + CDP (EC 3.6.1.15; RXN-12195)
   no enzyme is linked to this step in the database
8. CDP + a reduced thioredoxin => dCDP + an oxidized thioredoxin + H2O (EC 1.17.4.1; CDPREDUCT-RXN)
   enzyme: ribonucleoside-diphosphate reductase, encoded by Mapoly0036s0151, Mapoly0028s0066
9. ATP + dCDP => ADP + dCTP (EC 2.7.4.6; DCDPKIN-RXN)
   no enzyme is linked to this step in the database

Genes (5): Mapoly0036s0151, Mapoly0028s0066, Mapoly0133s0010, Mapoly0082s0036, Mapoly0001s0438
